Organism: Polaromonas naphthalenivorans CJ2. Proteins placed by automatic annotation (unreviewed entries).

Sub-pathway: FAD from FMN
Step 1 of 1: FAD synthase (EC 2.7.7.2); riboflavin kinase (EC 2.7.1.26). Genes: Pnap_3228 (A1VS98)
  FMN + ATP + H(+) = FAD + diphosphate [RHEA:17237]
  riboflavin + ATP = FMN + ADP + H(+) [RHEA:14357]

Pathway: FAD biosynthesis (cofactor biosynthesis) in Polaromonas naphthalenivorans CJ2.
